Phospholipid metabolism in Martinezella miluonensis

Class: Lipid metabolism. Proteins placed by automatic annotation (unreviewed entries).

Member: acyl phosphate:glycerol-3-phosphate acyltransferase (EC 2.3.1.275). Genes: plsY (GA0061102_10038, A0A1C3UCT5), plsY (GA0061102_100447, A0A1C3UJC6)
  an acyl phosphate + sn-glycerol 3-phosphate = a 1-acyl-sn-glycero-3-phosphate + phosphate [RHEA:34075]
Member: phosphate acyltransferase (EC 2.3.1.274). Genes: plsX (GA0061102_102547, A0A1C3WAS1)
  a fatty acyl-[ACP] + phosphate = an acyl phosphate + holo-[ACP] [RHEA:42292]
